Glyoxylate cycle in Qipengyuania aquimaris

Class: Carbohydrate metabolism. Proteins placed by automatic annotation (unreviewed entries).

Sub-pathway: (S)-malate from isocitrate
Step 2 of 2: malate synthase (EC 2.3.3.9). Genes: glcB (GRI34_07005, A0A6I4TK28)
  glyoxylate + acetyl-CoA + H2O = (S)-malate + CoA + H(+) [RHEA:18181]
